Organism: Zea mays
Source: MapMan bin assignment (PLAZA 5.0)

Genes assigned to this bin (1):
- LOC542118 (CRS2-associated factor 1)

MapMan bin: RNA processing > organelle machinery > pre-mRNA splicing > plastidial RNA splicing > group-II intron splicing > CRS2-CAF splicing factor complexes > component CAF
Identifier: 16.11.4.1.1.9.2
Parent bin: RNA processing > organelle machinery > pre-mRNA splicing > plastidial RNA splicing > group-II intron splicing > CRS2-CAF splicing factor complexes
